N-acetylneuraminate degradation in Dryoscopus gambensis

Class: Amino-sugar metabolism. Proteins placed by automatic annotation (unreviewed entries).

Sub-pathway: D-fructose 6-phosphate from N-acetylneuraminate
Step 4 of 5: N-acetylglucosamine-6-phosphate deacetylase (EC 3.5.1.25). Genes: Amdhd2 (DRYGAM_R10014, A0A851DX12)
  N-acetyl-D-glucosamine 6-phosphate + H2O = D-glucosamine 6-phosphate + acetate [RHEA:22936]
